Organism: Methylotenera oryzisoli. Proteins placed by automatic annotation (unreviewed entries).

Member: UDP-N-acetylglucosamine diphosphorylase (EC 2.7.7.23); glucosamine-1-phosphate N-acetyltransferase (EC 2.3.1.157). Genes: glmU (C3Y98_02500, A0A4Y9VUM6)
  N-acetyl-alpha-D-glucosamine 1-phosphate + UTP + H(+) = UDP-N-acetyl-alpha-D-glucosamine + diphosphate [RHEA:13509]
  alpha-D-glucosamine 1-phosphate + acetyl-CoA = N-acetyl-alpha-D-glucosamine 1-phosphate + CoA + H(+) [RHEA:13725]
Member: UDP-3-O-(3-hydroxymyristoyl)glucosamine N-acyltransferase (EC 2.3.1.191). Genes: lpxD (C3Y98_05460, A0A4Y9VRF8)
  a UDP-3-O-[(3R)-3-hydroxyacyl]-alpha-D-glucosamine + a (3R)-hydroxyacyl-[ACP] = a UDP-2-N,3-O-bis[(3R)-3-hydroxyacyl]-alpha-D-glucosamine + holo-[ACP] + H(+) [RHEA:53836]
Member: lipid-A-disaccharide synthase (EC 2.4.1.182). Genes: lpxB (C3Y98_05475, A0A4Y9VR07)
  a lipid X + a UDP-2-N,3-O-bis[(3R)-3-hydroxyacyl]-alpha-D-glucosamine = a lipid A disaccharide + UDP + H(+) [RHEA:67828]

Pathway: LPS lipid A biosynthesis (bacterial outer membrane biogenesis) in Methylotenera oryzisoli.
